Nitrogen metabolism in Rickettsia africae (strain ESF-5)
Subsystem of Path2Models BMID000000141157, a genome-scale metabolic model of Rickettsia africae (strain ESF-5). It holds 6 reactions and 6 genes.
The model assigns no subsystems; reactions are grouped by the KEGG pathway of their KEGG reaction, so a group may be only a fragment of its pathway. Arrows are two-way because the pipeline did not curate directions.

1. L-Glutamate:ammonia ligase (ADP-forming), EC 6.3.1.2
   H(+) + L-glutamine zwitterion + ADP + phosphate <-> NH4(+) + ATP + L-glutamate  (intracellular)
   Genes: RAF_ORF0615 or MetaCyc_GJCT_577_MONOMER
   KEGG R00253

2. L-glutamate:NAD+ oxidoreductase (deaminating), EC 1.4.1.2, 1.4.1.3, 1.4.1.4
   H2O + NAD(+) + L-glutamate <-> H(+) + NADH(2-) + NH4(+) + 2-oxoglutarate  (intracellular)
   Genes: RAF_ORF1070 or RAF_ORF0112 or MetaCyc_GJCT_991_MONOMER
   KEGG R00243

3. L-glutamate:NAD+ oxidoreductase (transaminating), EC 1.4.1.14
   H(+) + NADH(2-) + 2-oxoglutarate + L-glutamine zwitterion <-> NAD(+) + 2 L-glutamate  (intracellular)
   Genes: RAF_ORF0112 or RAF_ORF1070 or MetaCyc_GJCT_5_MONOMER
   KEGG R00093

4. L-Glutamate:NADP+ oxidoreductase (transaminating), EC 1.4.1.13
   H(+) + 2-oxoglutarate + L-glutamine zwitterion + NADPH <-> NADP(+) + 2 L-glutamate  (intracellular)
   Genes: RAF_ORF0112 or RAF_ORF1070 or MetaCyc_GJCT_5_MONOMER
   KEGG R00114

5. L-Glutamate:NADP+ oxidoreductase (deaminating), EC 1.4.1.13, 1.4.1.2, 1.4.1.3, 1.4.1.4
   H2O + NADP(+) + L-glutamate <-> H(+) + NH4(+) + 2-oxoglutarate + NADPH  (intracellular)
   Genes: RAF_ORF0112 or RAF_ORF1070 or MetaCyc_GJCT_5_MONOMER
   KEGG R00248

6. L-glutamate:ferredoxin oxidoreductase (transaminating), EC 1.4.7.1
   2 H(+) + 2 reduced ferredoxin + 2-oxoglutarate + L-glutamine zwitterion <-> 2 oxidized ferredoxin + 2 L-glutamate  (intracellular)
   Genes: MetaCyc_GJCT_5_MONOMER
   KEGG R00021